Ectoine biosynthesis in Marinospirillum alkaliphilum DSM 21637

Class: Amine and polyamine biosynthesis. Proteins placed by automatic annotation (unreviewed entries).

Sub-pathway: L-ectoine from L-aspartate 4-semialdehyde
Step 1 of 3: diaminobutyrate--2-oxoglutarate transaminase (EC 2.6.1.76). Genes: SAMN02745752_01898 (A0A1K1XMI1)
  L-2,4-diaminobutanoate + 2-oxoglutarate = L-aspartate 4-semialdehyde + L-glutamate [RHEA:11160]
Step 2 of 3: diaminobutyrate acetyltransferase (EC 2.3.1.178). Genes: ectA (SAMN02745752_01897, A0A1K1XMJ2)
  L-2,4-diaminobutanoate + acetyl-CoA = (2S)-4-acetamido-2-aminobutanoate + CoA + H(+) [RHEA:16901]
Step 3 of 3: ectoine synthase (EC 4.2.1.108). Genes: ectC (SAMN02745752_01899, A0A1K1XKR8)
  (2S)-4-acetamido-2-aminobutanoate = L-ectoine + H2O [RHEA:17281]
